EMBL GEMs Nitrospira japonica: Anaplerotic Reactions
Organism: Nitrospira japonica
3 reactions and 4 genes.
The model file names no subsystems; reactions are grouped by the subsystem or pathway that their identifiers have in BiGG, VMH, KEGG or MetaCyc, so a group may be only a fragment of its pathway.

reaction | equation | compartment | EC | gene rule | PMID
ME2: Malic enzyme (NADP) | L-Malate + NADP+ => CO2 + NADPH + Pyruvate | cytosol | 1.1.1.40 | WP_080887800.1 | -
PPA: Inorganic diphosphatase | H2O + Diphosphate => H+ + 2 Phosphate | cytosol | 3.6.1.1 | WP_080885524.1 or WP_080886763.1 or WP_080887395.1 | -
PPA2: Inorganic triphosphatase | H2O + Inorganic triphosphate => H+ + Phosphate + Diphosphate | cytosol | 3.6.1.25 | WP_080885524.1 or WP_080887395.1 | -

Genes: WP_080887800.1, WP_080885524.1, WP_080886763.1, WP_080887395.1